A KEGG organism pathway
Organism: Halococcus dombrowskii (Prokaryotes > Archaea > Methanobacteriota > Halococcus)
Genes are placed on KEGG's reference pathway by orthology. The organism may not use every step.

Reactions
- 4-Methylcatechol => 2-Hydroxy-5-methyl-cis,cis-muconic semialdehyde. 4-Methylcatechol + Oxygen <=> 2-Hydroxy-5-methyl-cis,cis-muconic semialdehyde (R05295, EC 1.13.11.2). Catalysed by catechol 2,3-dioxygenase: MUK72_19310.
- 2,3-Dihydroxytoluene => 2-Hydroxy-6-keto-2,4-heptadienoate. 2,3-Dihydroxytoluene + Oxygen <=> 2-Hydroxy-6-keto-2,4-heptadienoate (R04089, EC 1.13.11.2). Catalysed by catechol 2,3-dioxygenase: MUK72_19310.

The pathway described above: Xylene degradation - Halococcus dombrowskii
KEGG pathway hdo00622
Class: Metabolism > Xenobiotics biodegradation and metabolism
